Cobalamine/B12 biosynthesis in Denitrificimonas caeni CE14

Genome GCF_027498055.1 (Gammaproteobacteria); 5 of 24 orthologous groups present.

- CysG, Uroporphyrinogen-III C-methyltransferase (COG0007; EC 2.1.1.107): O6P33_RS01725 (WP_269818534.1, 276 aa), O6P33_RS06735 (WP_269819427.1, 278 aa), O6P33_RS10575 (WP_269817743.1, 476 aa)
- PduO, Cob(II)alamin adenosyltransferase (COG2096; EC 2.5.1.17): O6P33_RS12845 (WP_269818160.1, 192 aa)
- CobS, Cobalamin synthase CobS (adenosylcobinamide-GDP ribazoletransferase) (COG0368; EC 2.7.8.26): O6P33_RS09280 (WP_269817503.1, 256 aa)
- SirB, Sirohydrochlorin ferrochelatase (COG2138; EC 4.99.1.3): O6P33_RS01205 (WP_269818436.1, 119 aa)
- CobT, NaMN:DMB phosphoribosyltransferase (COG2038; EC 2.4.2.21): O6P33_RS09270 (WP_269817501.1, 351 aa)
Not found in this genome: CobF (COG2243), CobJ (COG1010), CobM (COG2875), CobK (COG2099), CobL (COG2241), CobL (COG2242), CobH (COG2082), CobB (COG1797), CobN (COG1429), CobT2 (COG4547), BtuR (COG2109), CobQ (COG1492), CbiB (COG1270), CobY (COG2266), CobU (COG2087), CbiK (COG4822), CbiG (COG2073), CbiD (COG1903), CbiZ (COG1865)
